EMBL GEMs Legionella saoudiensis LH SWC: Alternate Carbon Metabolism
Organism: Legionella saoudiensis LH SWC
51 reactions and 42 genes.
The model file names no subsystems; reactions are grouped by the subsystem or pathway that their identifiers have in BiGG, VMH, KEGG or MetaCyc, so a group may be only a fragment of its pathway.

- D-Ribulose 5-phosphate <-> D-Arabinose 5-phosphate in the cytosol. Arabinose-5-phosphate isomerase (EC 5.3.1.13), encoded by WP_058535627.1.
- Acetoacetate + Acetyl-CoA -> Acetoacetyl-CoA + Acetate in the cytosol. Acetyl-CoA:acetoacetyl-CoA transferase (EC 2.8.3.8), no gene assigned.
- N-acetylmuramate 6-phosphate + H2O -> N-Acetyl-D-glucosamine 6-phosphate + D-Lactate in the cytosol. N-acetylmuramate 6-phosphate hydrolase (EC 4.2.1.126), no gene assigned.
- N-Acetyl-D-glucosamine 6-phosphate + H2O -> Acetate + D-Glucosamine 6-phosphate in the cytosol. N-acetylglucosamine-6-phosphate deacetylase (EC 3.5.1.25), encoded by WP_058535721.1.
- D-Glyceraldehyde + H+ + Nicotinamide adenine dinucleotide - reduced <-> Glycerol + Nicotinamide adenine dinucleotide in the cytosol. Alcohol dehydrogenase (glycerol) (EC 1.1.1.72), encoded by WP_058533668.1 or WP_058534281.1.
- ATP + Glycerol -> ADP + Glycerol 3-phosphate + H+ in the cytosol. Glycerol kinase (EC 2.7.1.30), encoded by WP_058535281.1.
- Glycerol 3-phosphate + Nicotinamide adenine dinucleotide phosphate <-> Dihydroxyacetone phosphate + H+ + Nicotinamide adenine dinucleotide phosphate - reduced in the cytosol. Glycerol-3-phosphate dehydrogenase (NADP) (EC 1.1.1.94), encoded by WP_058533578.1.
- Nicotinamide adenine dinucleotide + Butanol <-> Butanal + H+ + Nicotinamide adenine dinucleotide - reduced in the cytosol. Alcohol dehydrogenase (butanol) (EC 1.1.1, 1.1.1.-), encoded by WP_058533668.1.
- Allantoate + 2 H+ + 2 H2O -> CO2 + 2 Ammonium + (-)-Ureidoglycolate in the cytosol. Allantoate amidohydrolase (EC 3.5.3.9), no gene assigned.
- D Arabinose <-> D-Ribulose in the cytosol. L-fucose isomerase (EC 5.3.1.3), encoded by WP_058534818.1.
- H2O + Cyclic diguanosine monophosphate -> H+ + 5-Phosphoguanylyl(3->5)guanosine in the cytosol. 3,5-cyclic-nucleotide phosphodiesterase, encoded by WP_058533129.1 or WP_058533455.1 or WP_058534284.1 or WP_058534866.1 or WP_058534918.1 or WP_078061558.1.
- Cytidine + H2O -> Cytosine + D-Ribose in the cytosol. Cytidine hydrolase (EC 3.2.2.8), encoded by WP_058533681.1.
- ATP + D-Ribose -> ADP + H+ + Alpha-D-Ribose 5-phosphate in the cytosol. Ribokinase (EC 2.7.1.15), encoded by WP_058534637.1.
- Alpha-D-Ribose 1-phosphate <-> Alpha-D-Ribose 5-phosphate in the cytosol. Phosphopentomutase (EC 5.4.2, 5.4.2.2, 5.4.2.7), encoded by WP_058535817.1.
- Glycerol 2-phosphate + H2O -> Glycerol + Phosphate in the cytosol. Glycerol-2-phosphate phosphatase (EC 3.1.3.19), encoded by WP_058534931.1.
- ATP + D-Galactose <-> ADP + Alpha-D-Galactose 1-phosphate + H+ in the cytosol. Galactokinase (EC 2.7.1.6), no gene assigned.
- Alpha-D-Galactose 1-phosphate + UDPglucose <-> D-Glucose 1-phosphate + UDPgalactose in the cytosol. UDPglucose--hexose-1-phosphate uridylyltransferase (EC 2.7.7.12), no gene assigned.
- UDPglucose <-> UDPgalactose in the cytosol. UDPglucose 4-epimerase (EC 5.1.3.2), encoded by WP_058533395.1 or WP_058534714.1 or WP_078061459.1 or WP_078061523.1.
- H2O + Lactose -> D-Galactose + D-Glucose in the periplasm. B-galactosidase (EC 3.2.1.23), no gene assigned.
- H2O + L-Lactaldehyde + Nicotinamide adenine dinucleotide -> 2 H+ + L-Lactate + Nicotinamide adenine dinucleotide - reduced in the cytosol. Lactaldehyde dehydrogenase (EC 1.2.1.22), encoded by WP_058534281.1.
- H+ + L-Lactaldehyde + Nicotinamide adenine dinucleotide - reduced <-> (S)-Propane-1,2-diol + Nicotinamide adenine dinucleotide in the cytosol. Lacaldehyde reductase (S-propane-1,2-diol forming) (EC 1.1.1.77), encoded by WP_058533668.1 or WP_058535107.1.
- Succinyl-CoA -> (S)-Methylmalonyl-CoA in the cytosol. Methylmalonyl-CoA mutase, no gene assigned.
- Maltohexaose -> Maltotetraosyltrehalose in the cytosol. Maltooligosyltrehalose synthase (maltohexaose), encoded by WP_058533865.1.
- H2O + Maltotetraosyltrehalose -> Maltotetraose + Trehalose in the cytosol. Maltooligosyltrehalose trehalohydrolase (maltotetraosyltrehalose), encoded by WP_058533863.1.
- Maltotetraose -> Maltosyltrehalose in the cytosol. Maltooligosyltrehalose synthase (maltotetraose), encoded by WP_058533865.1.
- H2O + Maltosyltrehalose -> Maltose + Trehalose in the cytosol. Maltooligosyltrehalose trehalohydrolase (maltosyltrehalose), encoded by WP_058533863.1.
- Maltose + Maltotriose -> D-Glucose + Maltotetraose in the cytosol. Amylomaltase (maltotriose) (EC 2.4.1.25), no gene assigned.
- Trehalose <-> Maltose in the cytosol. Maltose trehalose isomerase (EC 5.4.99.16), encoded by WP_058533862.1.
- H2O + Trehalose -> 2 D-Glucose in the cytosol. Alpha,alpha-trehalase (EC 3.2.1.28), encoded by WP_078061525.1.
- Maltoheptaose -> Maltopentaosyltrehalose in the cytosol. Maltooligosyltrehalose synthase (maltoheptaose), encoded by WP_058533865.1.
- H2O + Maltopentaosyltrehalose -> Maltopentaose + Trehalose in the cytosol. Maltooligosyltrehalose trehalohydrolase (maltopentaosyltrehalose), encoded by WP_058533863.1.
- Maltopentaose -> Maltotriosyltrehalose in the cytosol. Maltooligosyltrehalose synthase (maltopentaose), encoded by WP_058533865.1.
- H2O + Maltotriosyltrehalose -> Maltotriose + Trehalose in the cytosol. Maltooligosyltrehalose trehalohydrolase (maltotriosyltrehalose), encoded by WP_058533863.1.
- 2-Phosphoglycolate + H2O -> Glycolate + Phosphate in the cytosol. Phosphoglycolate phosphatase (EC 3.1.3.18), encoded by WP_058533594.1 or WP_078061432.1.
- 2-Demethylmenaquinone 8 + Glycolate -> 2-Demethylmenaquinol 8 + Glyoxylate in the cytosol. Glycolate oxidase, no gene assigned.
- D-Mannose 1-phosphate <-> D-Mannose 6-phosphate in the cytosol. Phosphomannomutase (EC 5.4.2.8), encoded by WP_058533428.1 or WP_058534409.1.
- D-Mannose 6-phosphate <-> D-Fructose 6-phosphate in the cytosol. Mannose-6-phosphate isomerase (EC 5.3.1.8), encoded by WP_058533489.1.
- 2-Deoxy-D-ribose 1-phosphate <-> 2-Deoxy-D-ribose 5-phosphate in the cytosol. Phosphopentomutase 2 (deoxyribose) (EC 5.4.2.7), encoded by WP_058535817.1.
- 2-Deoxy-D-ribose 5-phosphate -> Acetaldehyde + Glyceraldehyde 3-phosphate in the cytosol. Deoxyribose-phosphate aldolase (EC 4.1.2.4), encoded by WP_058535262.1.
- Acetaldehyde + H2O + Nicotinamide adenine dinucleotide -> Acetate + 2 H+ + Nicotinamide adenine dinucleotide - reduced in the cytosol. Aldehyde dehydrogenase (acetaldehyde, NAD) (EC 1.2.1.5), encoded by WP_058534905.1 or WP_058535107.1.
- 2-Oxoglutarate + O2 + Taurine -> Aminoacetaldehyde + CO2 + H+ + Sulfite + Succinate in the cytosol. Taurine dioxygenase (EC 1.14.11.17), encoded by WP_058534122.1.
- Methylisocitrate <-> Pyruvate + Succinate in the cytosol. Methylisocitrate lyase (EC 4.1.3.30), encoded by WP_058535255.1.
- H2O + Alpha,alpha'-Trehalose 6-phosphate -> D-Glucose 6-phosphate + D-Glucose in the cytosol. Trehalose-6-phosphate hydrolase (EC 3.2.1.93), encoded by WP_058533984.1.
- H2O + Uridine -> D-Ribose + Uracil in the cytosol. Uridine hydrolase (EC 3.2.2.3), encoded by WP_058533681.1.
- (S)-3-Methyl-2-oxopentanoate + Coenzyme A + Ferredoxin (oxidized form 4:2) <-> CO2 + H+ + 2-Methylbutanoyl-CoA + Ferredoxin (reduced form 4:2) in the cytosol. 3-methyl-2-oxopentanoate dehydrogenase (ferredoxin), no gene assigned.
- ATP + Coenzyme A + Propionate (n-C3:0) -> ADP + Phosphate + Propanoyl-CoA in the cytosol. Acetate-CoA ligase (ADP-forming) (EC 6.2.1.13), encoded by WP_058534393.1.
- H2O + Oxaloacetate + Propanoyl-CoA -> 2-Methylcitrate + Coenzyme A + H+ in the cytosol. 2-methylcitrate synthase (EC 2.3.3.5), encoded by WP_058535254.1.
- 2-Methylcitrate -> Cis-2-Methylaconitate + H2O in the cytosol. 2-methylcitrate dehydratase (EC 4.2.1.79), encoded by WP_058535253.1.
- Cis-2-Methylaconitate + H2O <-> Methylisocitrate in the cytosol. 2-methylisocitrate dehydratase (EC 4.2.1.99), encoded by WP_058534008.1 or WP_058535234.1.
- Phosphate + Propanoyl-CoA -> Coenzyme A + Propanoyl phosphate in the cytosol. Phosphate acetyltransferase (EC 2.3.1.8), no gene assigned.
- ADP + Propanoyl phosphate <-> ATP + Propionate (n-C3:0) in the cytosol. Propionate kinase (EC 2.7.2.15), encoded by WP_058535906.1.